A KEGG organism pathway
Organism: Lucilia sericata (common green bottle fly) (Eukaryotes > Animals > Insects > Diptera)
Genes are placed on KEGG's reference pathway by orthology. The organism may not use every step.

Reaction sequence 1 (genes listed for only part of it)
(1) L-Tryptophan => 5-Hydroxy-L-tryptophan. Tetrahydrobiopterin + L-Tryptophan + Oxygen <=> 5-Hydroxy-L-tryptophan + Dihydrobiopterin + H2O (R01814, EC 1.14.16.4). Catalysed by tryptophan 5-monooxygenase: Trhn (119607280).
(2) 5-Hydroxy-L-tryptophan => Serotonin. 5-Hydroxy-L-tryptophan <=> Serotonin + CO2 (R02701, EC 4.1.1.28). Catalysed by aromatic-L-amino-acid/L-tryptophan decarboxylase: 119607387.
(3) Serotonin => N-Acetylserotonin. Acetyl-CoA + Serotonin <=> CoA + N-Acetylserotonin (R02911, EC 2.3.1.87). Catalysed by arylalkylamine N-acetyltransferase: speck (119616228).
(4) N-Acetylserotonin => Melatonin. Reaction R03130. No gene is listed for this step.

Further reactions
  L-Tryptophan => L-Formylkynurenine. L-Tryptophan + Oxygen <=> L-Formylkynurenine (R00678, EC 1.13.11.11). Catalysed by tryptophan 2,3-dioxygenase: vermilion (119616497).
  L-Formylkynurenine => L-Kynurenine. L-Formylkynurenine + H2O <=> Formate + L-Kynurenine (R01959, EC 3.5.1.9). Catalysed by arylformamidase: 119610110, 119615068.
  L-Kynurenine => 3-Hydroxy-L-kynurenine. L-Kynurenine + Oxygen + NADPH + H+ <=> 3-Hydroxy-L-kynurenine + NADP+ + H2O (R01960, EC 1.14.13.9). Catalysed by kynurenine 3-monooxygenase: cn (119606625).
  L-Tryptophan => Tryptamine. L-Tryptophan <=> Tryptamine + CO2 (R00685, EC 4.1.1.105, 4.1.1.28). Catalysed by aromatic-L-amino-acid/L-tryptophan decarboxylase: 119607387.
  3-Hydroxyanthranilate => Cinnavalininate. 2 3-Hydroxyanthranilate + 4 Oxygen <=> Cinnavalininate + 2 Superoxide + 2 Hydrogen peroxide + 2 H+ (R02670, EC 1.11.1.6). Catalysed by catalase: 119607354, 119608099.
  Indole-3-acetaldehyde => Indole-3-acetate. Indole-3-acetaldehyde + NAD+ + H2O <=> Indole-3-acetate + NADH + H+ (R02678, EC 1.2.1.3). Catalysed by aldehyde dehydrogenase (NAD+): Aldh (119605037), 119614507; aldehyde dehydrogenase family 7 member A1: Aldh7A1 (119613327).
  Formylanthranilate => Anthranilate. Formylanthranilate + H2O <=> Formate + Anthranilate (R00988, EC 3.5.1.9). Catalysed by arylformamidase: 119610110, 119615068.
  L-Kynurenine => 4-(2-Aminophenyl)-2,4-dioxobutanoate. L-Kynurenine + 2-Oxoglutarate <=> 4-(2-Aminophenyl)-2,4-dioxobutanoate + L-Glutamate (R01956, EC 2.6.1.7). Catalysed by kynurenine---oxoglutarate transaminase / cysteine-S-conjugate beta-lyase / glutamine---phenylpyruvate transaminase: Kyat (119603887).
  3-Hydroxy-L-kynurenine => 4-(2-Amino-3-hydroxyphenyl)-2,4-dioxobutanoate. 3-Hydroxy-L-kynurenine + 2-Oxoglutarate <=> 4-(2-Amino-3-hydroxyphenyl)-2,4-dioxobutanoate + L-Glutamate (R04171, EC 2.6.1.7). Catalysed by kynurenine---oxoglutarate transaminase / cysteine-S-conjugate beta-lyase / glutamine---phenylpyruvate transaminase: Kyat.
  3-Hydroxykynurenamine => 4,8-Dihydroxyquinoline. 3-Hydroxykynurenamine + Oxygen <=> 4,8-Dihydroxyquinoline + Ammonia + Hydrogen peroxide (R04907, EC 1.4.3.4). Catalysed by monoamine oxidase: shps (119601250).
  2-Oxoadipate => Glutaryl-CoA. 2-Oxoadipate + CoA + NAD+ <=> Glutaryl-CoA + CO2 + NADH + H+ (R01933, EC 1.2.1.-). Catalysed by dihydrolipoyl dehydrogenase: 119612868, 119613453; 2-oxoglutarate dehydrogenase E2 component (dihydrolipoamide succinyltransferase): 119609020; 2-oxoadipate dehydrogenase E1 component: 119599813.
  Glutaryl-CoA => Crotonoyl-CoA. Glutaryl-CoA + Electron-transferring flavoprotein <=> Crotonoyl-CoA + Reduced electron-transferring flavoprotein + CO2 (R02488, EC 1.3.8.6). Catalysed by glutaryl-CoA dehydrogenase: 119603670.
  Crotonoyl-CoA => (S)-3-Hydroxybutanoyl-CoA. (S)-3-Hydroxybutanoyl-CoA <=> Crotonoyl-CoA + H2O (R03026, EC 4.2.1.17). Catalysed by enoyl-CoA hydratase: 119613122, 119613123; enoyl-CoA hydratase / long-chain 3-hydroxyacyl-CoA dehydrogenase: Mtpalpha (119607014).
  Acetoacetyl-CoA => Acetyl-CoA. 2 Acetyl-CoA <=> CoA + Acetoacetyl-CoA (R00238, EC 2.3.1.9). Catalysed by acetyl-CoA C-acetyltransferase: 119602328, Acat1 (119604685), Acat2 (119608258).
  5-Hydroxy-N-formylkynurenine => 5-Hydroxykynurenine. 5-Hydroxy-N-formylkynurenine + H2O <=> 5-Hydroxykynurenine + Formate (R04911, EC 3.5.1.9). Catalysed by arylformamidase: 119610110, 119615068.
  5-Hydroxykynurenine => 5-Hydroxykynurenamine. 5-Hydroxykynurenamine + CO2 <=> 5-Hydroxykynurenine (R04909, EC 4.1.1.28). Catalysed by aromatic-L-amino-acid/L-tryptophan decarboxylase: 119607387.
  5-Hydroxykynurenamine => 4,6-Dihydroxyquinoline. 5-Hydroxykynurenamine + H2O + Oxygen <=> 4,6-Dihydroxyquinoline + Ammonia + Hydrogen peroxide + H2O (R04908, EC 1.4.3.4). Catalysed by monoamine oxidase: shps.
  Serotonin => 5-Hydroxyindoleacetaldehyde. Serotonin + H2O + Oxygen <=> 5-Hydroxyindoleacetaldehyde + Ammonia + Hydrogen peroxide (R02908, EC 1.4.3.4). Catalysed by monoamine oxidase: shps.
  5-Hydroxyindoleacetaldehyde => 5-Hydroxyindoleacetate. 5-Hydroxyindoleacetaldehyde + NAD+ + H2O <=> 5-Hydroxyindoleacetate + H+ + NADH (R04903, EC 1.2.1.3). Catalysed by aldehyde dehydrogenase (NAD+): Aldh, 119614507; aldehyde dehydrogenase family 7 member A1: Aldh7A1.
  Tryptamine => Indole-3-acetaldehyde. Tryptamine + H2O + Oxygen <=> Indole-3-acetaldehyde + Ammonia + Hydrogen peroxide (R02173, EC 1.4.3.4). Catalysed by monoamine oxidase: shps.

The pathway described above: Tryptophan metabolism - Lucilia sericata (common green bottle fly)
KEGG pathway lsq00380
Class: Metabolism > Amino acid metabolism
